Polyketide sugar unit biosynthesis - Pseudolactococcus paracarnosus
KEGG pathway lpaa00523
Organism: Pseudolactococcus paracarnosus (Prokaryotes > Bacteria > Bacilli > Pseudolactococcus)
The steps and any description are KEGG's general ones. This genome's genes are matched to them by orthology.
Class: Metabolism > Metabolism of terpenoids and polyketides

dTDP-L-Rha biosynthesis, Glc-1P => dTDP-L-Rha (module M00793, complete in this genome):
1) D-Glucose 1-phosphate => dTDP-glucose. dTTP + D-Glucose 1-phosphate <=> Diphosphate + dTDP-glucose (R02328, EC 2.7.7.24). Catalysed by glucose-1-phosphate thymidylyltransferase: BHS01_10240.
2) dTDP-glucose => dTDP-4-oxo-6-deoxy-D-glucose. dTDP-glucose <=> dTDP-4-oxo-6-deoxy-D-glucose + H2O (R06513, EC 4.2.1.46). Catalysed by dTDP-glucose 4,6-dehydratase: BHS01_10230.
3) dTDP-4-oxo-6-deoxy-D-glucose <=> dTDP-4-dehydro-beta-L-rhamnose (R06514, EC 5.1.3.13). Catalysed by dTDP-4-dehydrorhamnose 3,5-epimerase: BHS01_10235, BHS01_05160.
4) dTDP-4-dehydro-beta-L-rhamnose => dTDP-L-rhamnose. dTDP-L-rhamnose + NADP+ <=> dTDP-4-dehydro-beta-L-rhamnose + NADPH + H+ (R02777, EC 1.1.1.133). Catalysed by dTDP-4-dehydrorhamnose reductase: BHS01_10225.

Compounds on the reference map, across all species:
D-Glucose 1-phosphate; dTDP-4-dehydro-beta-L-rhamnose; dTDP-glucose; dTDP-6-deoxy-beta-L-talose; dTDP-L-rhamnose; dTDP-4-amino-4,6-dideoxy-D-glucose; dTDP-D-glucuronate; dTDP-3,4-dioxo-2,6-dideoxy-D-glucose; dTDP-D-fucose; dTDP-4-dimethylamino-4,6-dideoxy-5-C-methyl-D-allose; dTDP-4-oxo-5-C-methyl-L-rhamnose; dTDP-4-amino-4,6-dideoxy-5-C-methyl-D-allose; dTDP-4-oxo-6-deoxy-D-glucose; dTDP-3-oxo-6-deoxy-D-glucose; dTDP-3-oxo-4,6-dideoxy-D-glucose; dTDP-3-amino-3,4,6-trideoxy-D-glucose; dTDP-D-desosamine; dTDP-6-deoxy-D-allose; dTDP-3-methyl-4-oxo-2,6-dideoxy-L-allose; dTDP-L-mycarose; Maltol; dTDP-L-megosamine; dTDP-L-olivose; dTDP-L-oleandrose; dTDP-4-oxo-2,6-dideoxy-D-glucose; dTDP-3-amino-3,6-dideoxy-D-glucose; dTDP-4-oxo-6-deoxy-D-allose; dTDP-4-oxo-2,6-dideoxy-L-mannose; dTDP-4-oxo-2,6-dideoxy-D-allose; dTDP-D-mycaminose; dTDP-3-amino-2,3,6-trideoxy-4-keto-D-glucose; dTDP-5-dimethyl-L-lyxose; dTDP-3-oxo-2,6-dideoxy-D-glucose; dTDP-2,6-dideoxy-D-kanosamine; dTDP-D-angolosamine; dTDP-4-oxo-2,3,6-trideoxy-D-glucose; dTDP-4-amino-2,3,4,6-tetradeoxy-D-glucose; dTDP-D-forosamine; dTDP-3-methyl-4-oxo-2,6-dideoxy-D-glucose; dTDP-3-amino-3,6-dideoxy-alpha-D-galactopyranose; dTDP-3-dimethylamino-3,6-dideoxy-alpha-D-galactopyranose; dTDP-3-dehydro-6-deoxy-alpha-D-galactopyranose; dTDP-3-acetamido-3,6-dideoxy-alpha-D-galactopyranose; dTDP-alpha-D-fucofuranose; dTDP-3-O-methyl-4-oxo-2,6-dideoxy-L-mannose; dTDP-3-N,N-dimethylamino-2,3,6-trideoxy-4-keto-D-glucose; dTDP-3-N,N-dimethylamino-4-oxo-2,3,6-trideoxy-L-allose; dTDP-4-hydroxyamino-4,6-dideoxy-alpha-D-glucose; dTDP-4-deoxy-4-thio-alpha-D-digitoxose; dTDP-3-O-methyl-beta-L-rhamnose; dTDP-4-oxo-alpha-D-xylose; dTDP-4-oxo-2-deoxy-alpha-D-pentos-2-ene; dTDP-4-oxo-2-deoxy-beta-L-xylose; dTDP-4-amino-2,4-dideoxy-beta-L-xylose; dTDP-4-methylamino-2,4-dideoxy-beta-L-xylose; dTDP-4-ethylamino-3-O-methyl-2,4-dideoxy-L-threo-pentopyranose; dTDP-3-methyl-4-oxo-alpha-D-ribopyranose; dTDP-madurosamine

Modules complete in this genome:
dTDP-L-Rha biosynthesis, Glc-1P => dTDP-L-Rha (M00793)

Related pathways:
Novobiocin biosynthesis; Amino sugar and nucleotide sugar metabolism; Streptomycin biosynthesis
